Response to submergence

Organism: Corchorus olitorius
Source: Plant Reactome R-COL-9030860; GO: response to water (GO:0009415)

Inferred computationally, by protein orthology, from the curated rice pathway; names of forms and residue numbers follow that pathway's proteins.

Part of: Responses to stimuli: abiotic stimuli and stresses
Sub-pathways:
- Underwater shoot and internode elongation

Genes (sub-pathways included) (8): A0A1R3FYZ5, A0A1R3GAS4, A0A1R3HP24, A0A1R3HWB9, A0A1R3I8V8, A0A1R3I922, A0A1R3IBK5, A0A1R3JB35